Organism: Nocardioides cavernaquae. Proteins placed by automatic annotation (unreviewed entries).

Sub-pathway: L-glutamate from L-proline
Step 1 of 2: proline dehydrogenase (EC 1.5.5.2). Genes: D4739_02800 (A0A3A5H5P1), D4739_07655 (A0A3A5HD86)
  L-proline + a quinone = (S)-1-pyrroline-5-carboxylate + a quinol + H(+) [RHEA:23784]
Step 2 of 2: L-glutamate gamma-semialdehyde dehydrogenase (EC 1.2.1.88). Genes: pruA (D4739_02305, A0A3A5H701), pruA (D4739_02795, A0A3A5HB46)
  L-glutamate 5-semialdehyde + NAD(+) + H2O = L-glutamate + NADH + 2 H(+) [RHEA:30235]

Pathway: L-proline degradation into L-glutamate (amino-acid degradation) in Nocardioides cavernaquae.
